Agmatine biosynthesis in Ruminiclostridium cellobioparum subsp. termitidis CT1112

Class: Amine and polyamine biosynthesis. Proteins placed by automatic annotation (unreviewed entries).

Sub-pathway: agmatine from L-arginine
Step 1 of 1: arginine decarboxylase (EC 4.1.1.19). Genes: speA (CTER_3530, S0FQD7)
  L-arginine + H(+) = agmatine + CO2 [RHEA:17641]
